Organism: Marchantia polymorpha
Source: MapMan bin assignment (MapMan store resource 538)

PGR5-PGRL1 complex (2):
mapoly0048s0082, mapoly0121s0039

MapMan bin: Photosynthesis > photophosphorylation > cyclic electron flow
Identifier: 1.1.6
Parent bin: Photosynthesis > photophosphorylation
Child terms with annotated genes: Photosynthesis > photophosphorylation > cyclic electron flow > PGR5-PGRL1 complex (2)
